Benzoate degradation in gamma proteobacterium HdN1
Subsystem of Path2Models BMID000000141750, a genome-scale metabolic model of gamma proteobacterium HdN1. It holds 20 reactions and 31 genes.
The model assigns no subsystems; reactions are grouped by the KEGG pathway of their KEGG reaction, so a group may be only a fragment of its pathway. Arrows are two-way because the pipeline did not curate directions.

1. Acetyl-CoA:acetyl-CoA C-acetyltransferase, EC 2.3.1.16, 2.3.1.9
   CoA + acetoacetyl-CoA(4-) <-> 2 acetyl-CoA(4-)  (intracellular)
   Genes: HDN1F_02510 or HDN1F_09000 or HDN1F_27460 or HDN1F_30390 or HDN1F_32080

2. Succinyl-CoA:acetyl-CoA C-acyltransferase, EC 2.3.1.-, 2.3.1.16, 2.3.1.174
   CoA + 3-oxoadipyl-CoA(5-) <-> acetyl-CoA(4-) + succinyl-CoA(5-)  (intracellular)
   Genes: HDN1F_00460 or HDN1F_10080

3. acetaldehyde:NAD+ oxidoreductase (CoA-acetylating), EC 1.2.1.10
   H(+) + NADH(2-) + acetyl-CoA(4-) <-> CoA + acetaldehyde + NAD(+)  (intracellular)
   Genes: HDN1F_27080 or MetaCyc_GIWA_1138_MONOMER or MetaCyc_GIWA_1953_MONOMER or MetaCyc_GIWA_2733_MONOMER or MetaCyc_GIWA_2756_MONOMER or MetaCyc_GIWA_3250_MONOMER

4. 4-hydroxy-2-oxopentanoate pyruvate-lyase (acetaldehyde-forming), EC 4.1.3.39
   pyruvate + acetaldehyde <-> 4-hydroxy-2-oxopentanoate  (intracellular)
   Genes: HDN1F_27070

5. benzene,NADH:oxygene 1,2-oxidoreductase, EC 1.14.12.3
   H(+) + NADH(2-) + benzene + dioxygen <-> cis-1,2-dihydrobenzene-1,2-diol + NAD(+)  (intracellular)
   Genes: HDN1F_12450 or HDN1F_17570 or HDN1F_19700

6. pimeloyl-CoA:NAD+ oxidoreductase, EC 1.3.1.62
   H(+) + NADH(2-) + 2,3-didehydropimeloyl-CoA <-> NAD(+) + pimeloyl-CoA(5-)  (intracellular)
   Genes: MetaCyc_GIWA_2829_MONOMER

7. 2-Hydroxymuconate semialdehyde:NAD+ 6-oxidoreductase, EC 1.2.1.-, 1.2.1.32, 1.2.1.85
   2-Hydroxymuconate semialdehyde + H2O + NAD(+) <-> H(+) + NADH(2-) + (3E)-2-oxohex-3-enedioate  (intracellular)
   Genes: MetaCyc_GIWA_2627_MONOMER

8. 4-Oxalocrotonate carboxy-lyase, EC 4.1.1.77
   H(+) + (3E)-2-oxohex-3-enedioate <-> CO(2) + 2-Hydroxy-2,4-pentadienoate  (intracellular)

9. Glutaconyl-1-CoA carboxy-lyase, EC 1.3.8.6, 4.1.1.70
   H(+) + trans-glutaconyl-CoA <-> CO(2) + crotonoyl-CoA(4-)  (intracellular)
   Genes: MetaCyc_GIWA_3237_MONOMER

10. (S)-3-Hydroxybutanoyl-CoA hydro-lyase, EC 4.2.1.-, 4.2.1.116, 4.2.1.17, 4.2.1.55
   H2O + crotonoyl-CoA(4-) <-> (S)-3-hydroxybutanoyl-CoA(4-)  (intracellular)
   Genes: HDN1F_10070 or HDN1F_27430 or HDN1F_30400 or MetaCyc_GIWA_848_MONOMER or MetaCyc_GIWA_1099_MONOMER or MetaCyc_GIWA_1133_MONOMER or MetaCyc_GIWA_1214_MONOMER or MetaCyc_GIWA_2023_MONOMER or MetaCyc_GIWA_2303_MONOMER or MetaCyc_GIWA_2791_MONOMER

11. (S)-3-Hydroxybutanoyl-CoA:NADP+ oxidoreductase, EC 1.1.1.157, 1.1.1.35
   H(+) + acetoacetyl-CoA(4-) + NADPH <-> (S)-3-hydroxybutanoyl-CoA(4-) + NADP(+)  (intracellular)
   Genes: HDN1F_10070 or HDN1F_30400

12. 3-hydroxypimeloyl-CoA:NAD+ oxidoreductase, EC 1.1.1.259
   H(+) + NADH(2-) + 3-oxopimeloyl-CoA(5-) <-> 3-hydroxypimeloyl-CoA(5-) + NAD(+)  (intracellular)

13. R05601, EC 4.2.1.-
   H2O + 2,3-didehydropimeloyl-CoA <-> 3-hydroxypimeloyl-CoA(5-)  (intracellular)

14. R05582, EC 1.1.1.-
   H(+) + NADH(2-) + 2-ketocyclohexane-1-carboxyl-CoA <-> 2-hydroxy-cyclohexane-1-carboxyl-CoA + NAD(+)  (intracellular)

15. R05600, EC 4.2.1.-
   H2O + cyclohex-1-ene-1-carboxyl-CoA <-> 2-hydroxy-cyclohexane-1-carboxyl-CoA  (intracellular)

16. R05592, EC 3.1.2.-
   H2O + 2-ketocyclohexane-1-carboxyl-CoA <-> H(+) + pimeloyl-CoA(5-)  (intracellular)

17. R05586, EC 2.3.1.-
   CoA + 3-oxopimeloyl-CoA(5-) <-> acetyl-CoA(4-) + glutaryl-CoA(5-)  (intracellular)

18. 4-Hydroxybenzoyl-CoA hydrolase, EC 3.1.2.23
   H2O + 4-hydroxybenzoyl-CoA(4-) <-> H(+) + CoA + 4-hydroxybenzoate  (intracellular)
   Genes: HDN1F_32790

19. 4-Hydroxybenzoate:CoA ligase (AMP-forming), EC 6.2.1.27
   diphosphate(3-) + AMP + 4-hydroxybenzoyl-CoA(4-) <-> CoA + 4-hydroxybenzoate + ATP  (intracellular)
   Genes: HDN1F_32790

20. cyclohexa-1,5-diene-1-carbonyl-CoA:ferredoxin oxidoreductase (aromatizing, ATP-forming), EC 1.3.7.8
   reduced ferredoxin + 2 H2O + benzoyl-CoA + 2 ATP <-> cyclohexa-1,5-diene-1-carbonyl-CoA(4-) + oxidized ferredoxin + 2 ADP + 2 phosphate  (intracellular)